Organism: Synechococcus lacustris str. Tous. Proteins placed by automatic annotation (unreviewed entries).

Sub-pathway: L-glutamate 5-semialdehyde from L-glutamate
Step 1 of 2: glutamate 5-kinase (EC 2.7.2.11). Genes: proB (C7K08_04425, A0A2P7EG03)
  L-glutamate + ATP = L-glutamyl 5-phosphate + ADP [RHEA:14877]
Step 2 of 2: glutamate-5-semialdehyde dehydrogenase (EC 1.2.1.41). Genes: proA (C7K08_07050, A0A2P7EES5)
  L-glutamate 5-semialdehyde + phosphate + NADP(+) = L-glutamyl 5-phosphate + NADPH + H(+) [RHEA:19541]

Sub-pathway: L-proline from L-glutamate 5-semialdehyde
Step 1 of 1: pyrroline-5-carboxylate reductase (EC 1.5.1.2). Genes: proC (C7K08_06335, A0A2P7EEU3)
  L-proline + NADP(+) = (S)-1-pyrroline-5-carboxylate + NADPH + 2 H(+) [RHEA:14109]
  L-proline + NAD(+) = (S)-1-pyrroline-5-carboxylate + NADH + 2 H(+) [RHEA:14105]

Pathway: L-proline biosynthesis (amino-acid biosynthesis) in Synechococcus lacustris str. Tous.
